sucrose biosynthesis II

Organism: Tarenaya hassleriana
Source: SpiderflowerCyc enzyme list, placed on PMN pathways by enzyme name (computationally predicted pathway/genome database)

Identifier: PWY-7238
Synonyms: sucrose biosynthesis II (from starch degradation intermediates); sucrose biosynthesis II (plant cytosol)
Pathway class: Sucrose Biosynthesis
Linked pathways: maltose -> TRANS-RXN-239 -> starch degradation II; D-glucopyranose -> starch degradation II -> glucose [in] => glucose [out]
Expected taxonomic range: Viridiplantae
Evidence in the reference record: experimental
References: PMID 16661543, 17080591, 20696445, 14996213, 23393426, 16640603, 16980562

Summary (from the reference record of this pathway):
General Background Sucrose is an important disaccharide in plants and plays a major role in moving carbon through the plant via the phloem from "source" tissues such as photosynthesizing leaves to "sink" tissues such as roots [PMID 23393426]. In the light, triose phosphate, the product of photosynthetic carbon fixation, is transported from the chloroplast into the cytoplasm where it is transformed to hexose phosphate by enzymes of the gluconeogenesis pathway. These hexoses are then used in sucrose biosynthesis. However, as shown in this pathway, sucrose is also produced from the degradation of starch reserves using maltose and β-D-glucopyranose exported from the chloroplast [PMID 23393426]. About This Pathway During starch breakdown in the chloroplast, maltose and β-D-glucopyranose are liberated through a cascade of different enzymatic reactions. maltose can then be transported to the cytosol via MEX1 while β-D-glucopyranose can be transported by pGlcT. In the cytosol, the maltose is used by DPE2 to attach glucosyl units to the poorly defined class of compounds referred to as Soluble HeteroGlycans (SHG). This liberates one glucose directly, but PHS2 can also liberate the deposited glucose from SHG in the form of α-D-glucopyranose 1-phosphate [PMID 16980562, 23393426, 16640603]. This can then be used in a series of reactions shared with the other sucrose biosynthesis pathway. Namely, α-D-glucopyranose 1-phosphate can be converted to UDP-α-D-glucose and then sucrose via a sucrose 6F-phosphate intermediate. Meanwhile, the β-D-glucopyranose derived from starch degradation can be converted to β-D-glucose 6-phosphate vias the activity of cytosolic hexokinase. This product can also then be funneled toward the production of α-D-glucopyranose 1-phosphate via the activity of a phosphoglucomutase. There is another enzyme that can form sucrose - EC 2.4.1.13, sucrose synthase. However, the name of this latter enzyme is misleading, since it has been shown that under most physiological conditions it catalyzes a sucrose cleavage reaction, and is thus involved in sucrose degradation (see sucrose degradation II (sucrose synthase)).

Reaction steps:
1. a plant soluble heteroglycan + maltose <=> a plant soluble heteroglycan + D-glucopyranose (EC 2.4.1.25; RXN-14354)
   no enzyme is linked to this step in the database
2. D-glucopyranose + ATP => D-glucopyranose 6-phosphate + ADP + H+ (EC 2.7.1.1, 2.7.1.2; GLUCOKIN-RXN)
   enzyme: hexokinase, encoded by LOC104811184, LOC104814575, LOC104817817, LOC104819957, LOC104824121, LOC104804004, LOC104804544
3. D-glucopyranose 6-phosphate <=> α-D-glucopyranose 1-phosphate (EC 5.4.2.2; PHOSPHOGLUCMUT-RXN)
   enzyme: phosphoglucomutase, encoded by LOC104811497, LOC104822997, LOC104799379, LOC104809154, LOC104822168
4. a plant soluble heteroglycan + phosphate => a plant soluble heteroglycan + α-D-glucopyranose 1-phosphate (EC 2.4.1.1; RXN-14353)
   no enzyme is linked to this step in the database
   follows step 1
5. α-D-glucopyranose 1-phosphate + UTP + H+ <=> UDP-α-D-glucose + diphosphate (EC 2.7.7.64, 2.7.7.9; GLUC1PURIDYLTRANS-RXN)
   no enzyme is linked to this step in the database
   follows step 3
6. α-D-glucose 6-phosphate <=> β-D-fructofuranose 6-phosphate (EC 5.3.1.9; PGLUCISOM-RXN)
   enzyme: glucose-6-phosphate isomerase, encoded by LOC104798643, LOC104800044, LOC104806836
   follows step 2
7. UDP-α-D-glucose + β-D-fructofuranose 6-phosphate => sucrose 6F-phosphate + UDP + H+ (EC 2.4.1.14; SUCROSE-PHOSPHATE-SYNTHASE-RXN)
   enzyme: sucrose phosphate synthase, encoded by LOC104799636, LOC104824613, LOC104801022
   follows step 5
8. sucrose 6F-phosphate + H2O => sucrose + phosphate (EC 3.1.3.24; SUCROSE-PHOSPHATASE-RXN)
   enzyme: sucrose phosphate phosphatase, encoded by LOC104811340, LOC104808403

Genes (20): LOC104811184, LOC104814575, LOC104817817, LOC104819957, LOC104824121, LOC104804004, LOC104804544, LOC104811497, LOC104822997, LOC104799379, LOC104809154, LOC104822168, LOC104798643, LOC104800044, LOC104806836, LOC104799636, LOC104824613, LOC104801022, LOC104811340, LOC104808403
